Organism: Hordeum vulgare
Source: MapMan bin assignment (PLAZA 5.0)

Genes assigned to this bin (19):
Horvu_MOREX_6H01G231600, Horvu_MOREX_4H01G465200, Horvu_MOREX_2H01G480900, Horvu_MOREX_2H01G481400, Horvu_MOREX_4H01G151500, Horvu_MOREX_6H01G527200, Horvu_MOREX_7H01G546900, Horvu_MOREX_4H01G052700, Horvu_MOREX_5H01G129200, Horvu_MOREX_7H01G215500, Horvu_MOREX_2H01G051900, Horvu_MOREX_4H01G079200, Horvu_MOREX_7H01G253300, Horvu_MOREX_7H01G693600, Horvu_MOREX_2H01G450900, Horvu_MOREX_2H01G412700, Horvu_MOREX_2H01G481200, Horvu_MOREX_6H01G444800, Horvu_MOREX_3H01G546500

MapMan bin: Solute transport > carrier-mediated transport > APC superfamily > AAAP family > solute transporter (AAAP)
Identifier: 24.2.3.4.7
Parent bin: Solute transport > carrier-mediated transport > APC superfamily > AAAP family
